Organism: Physcomitrium patens
Source: MapMan bin assignment (MapMan store resource 542)

Genes assigned to this bin (1):
- pp3c6_29680v3.1

MapMan bin: RNA processing > RNA homeostasis > NGD No-Go Decay > Ribosome-associated Quality Control (RQC) complex > component RQC2
Identifier: 16.4.7.2.3
Parent bin: RNA processing > RNA homeostasis > NGD No-Go Decay > Ribosome-associated Quality Control (RQC) complex
